Protoporphyrin-IX biosynthesis in Ganoderma sinense ZZ0214-1

Class: Porphyrin-containing compound metabolism. Proteins placed by automatic annotation (unreviewed entries).

Sub-pathway: 5-aminolevulinate from glycine
Step 1 of 1: 5-aminolevulinate synthase (EC 2.3.1.37). Genes: GSI_00521 (A0A2G8SSR9)
  succinyl-CoA + glycine + H(+) = 5-aminolevulinate + CO2 + CoA [RHEA:12921]

Sub-pathway: coproporphyrinogen-III from 5-aminolevulinate
Step 1 of 4: porphobilinogen synthase (EC 4.2.1.24). Genes: GSI_03963 (A0A2G8SKG9)
  2 5-aminolevulinate = porphobilinogen + 2 H2O + H(+) [RHEA:24064]
Step 4 of 4: uroporphyrinogen decarboxylase (EC 4.1.1.37). Genes: GSI_00417 (A0A2G8ST34)
  uroporphyrinogen III + 4 H(+) = coproporphyrinogen III + 4 CO2 [RHEA:19865]

Sub-pathway: protoporphyrin-IX from protoporphyrinogen-IX
Step 1 of 1: protoporphyrinogen oxidase (EC 1.3.3.4). Genes: GSI_14430 (A0A2G8RNP1)
  protoporphyrinogen IX + 3 O2 = protoporphyrin IX + 3 H2O2 [RHEA:25576]

Not placed at a step:
Other members. Genes: GSI_11953 (A0A2G8RY04), GSI_07848 (A0A2G8S877), GSI_07849 (A0A2G8S8T3), GSI_04026 (A0A2G8SI03), GSI_02683 (A0A2G8SMA5)
